Organism: Medicago truncatula
Source: MapMan bin assignment (PLAZA 5.0)

Genes assigned to this bin (1):
- Medtr5g074430

MapMan bin: RNA processing > pre-mRNA splicing > U2-type-intron-specific major spliceosome > U2 small nuclear ribonucleoprotein particle (snRNP) > protein factor (U2B)
Identifier: 16.2.1.2.2
Parent bin: RNA processing > pre-mRNA splicing > U2-type-intron-specific major spliceosome > U2 small nuclear ribonucleoprotein particle (snRNP)
